A KEGG organism pathway
Organism: Gracilibacillus salinarum (Prokaryotes > Bacteria > Bacilli > Gracilibacillus)
Derived from the reference map by orthology, which does not show that the pathway is active here.

[Genes]
- secY (MUN87_14455): preprotein translocase subunit SecY [K03076]
- secE (MUN87_14280): preprotein translocase subunit SecE [K03073]
- secG (MUN87_21810): preprotein translocase subunit SecG [K03075]
- secDF (MUN87_04285): protein translocase subunit SecDF [K12257]
- yajC (MUN87_04315): preprotein translocase subunit YajC [K03210]
- yidC (MUN87_12195): membrane protein insertase YidC [K03217]
- spoIIIJ (MUN87_13650): YidC family membrane integrase SpoIIIJ [K03217]
- secA (MUN87_21545): preprotein translocase subunit SecA [K03070; EC 7.4.2.8]
- ffh (MUN87_01160): signal recognition particle protein [K03106; EC 3.6.5.4]
- ftsY (MUN87_01150): signal recognition particle-docking protein FtsY [K03110]
- tatA (MUN87_02680): twin-arginine translocase TatA/TatE family subunit [K03116]
- tatA (MUN87_02685): twin-arginine translocase TatA/TatE family subunit [K03116]
- tatC (MUN87_02675): twin-arginine translocase subunit TatC [K03118]
- lepB (MUN87_06635): signal peptidase I [K03100; EC 3.4.21.89]
- lepB (MUN87_16145): signal peptidase I [K03100; EC 3.4.21.89]
- lepB (MUN87_01230): signal peptidase I [K03100; EC 3.4.21.89]
- lspA (MUN87_00950): signal peptidase II [K03101; EC 3.4.23.36]
- MUN87_08695: signal peptidase I [K13280; EC 3.4.21.89]

The pathway described above: Protein export - Gracilibacillus salinarum
KEGG pathway gsm03060
Class: Genetic Information Processing > Folding, sorting and degradation
